One subsystem of EMBL GEMs Bacillus chagannorensis DSM 18086, a genome-scale metabolic model of Bacillus chagannorensis DSM 18086: 6 reactions and 3 genes.
The model file names no subsystems; reactions are grouped by the subsystem or pathway that their identifiers have in BiGG, VMH, KEGG or MetaCyc, so a group may be only a fragment of its pathway.

reaction | equation | compartment | EC | gene rule | PMID
Allantoinase | Allantoin + H2O -> Allantoate + H+ | cytosol | 3.5.2.5 | WP_026698505.1 | -
Nitrate reductase (Ubiquinol-8) | Ubiquinol-8 [cytosol] + Nitrate [periplasm] -> Ubiquinone-8 [cytosol] + H2O [periplasm] + Nitrite [periplasm] | several | - | - | -
Nitrite Reductase (Ubiquinole-8, periplasm) | 3 Ubiquinol-8 [cytosol] + 2 H+ [periplasm] + Nitrite [periplasm] -> 3 Ubiquinone-8 [cytosol] + 2 H2O [periplasm] + Ammonium [periplasm] | several | - | - | -
Nitric oxide dioxygenase | NADH + 2 Nitric oxide + 2 O2 -> H+ + NAD+ + 2 Nitrate | cytosol | 1.14.12.17 | WP_026697126.1 | -
Nitric oxide dioxygenase | NADPH + 2 Nitric oxide + 2 O2 -> H+ + NADP+ + 2 Nitrate | cytosol | 1.14.12.17 | WP_026697126.1 | -
Ureidoglycolate hydrolase | 2 H+ + H2O + (-)-Ureidoglycolate -> CO2 + Glyoxylate + 2 Ammonium | cytosol | 3.5.3.19 | WP_026698508.1 | -

Subsystem: Nitrogen metabolism